A KEGG organism pathway
Organism: Thalassobaculum sp. OXR-137 (Prokaryotes > Bacteria > Alphaproteobacteria > Thalassobaculum)
Projected from a reference pathway through KEGG orthologs, so not all of it need apply to this organism.

[Reactions]
Malonyl-CoA + Acyl-carrier protein => Malonyl-[acyl-carrier protein]. Malonyl-CoA + Acyl-carrier protein <=> CoA + Malonyl-[acyl-carrier protein] (R01626, EC 2.3.1.39). Catalysed by [acyl-carrier-protein] S-malonyltransferase: fabD (T8K17_20770).
Apo-[acyl-carrier protein] => Acyl-carrier protein. CoA + Apo-[acyl-carrier protein] <=> Adenosine 3',5'-bisphosphate + Acyl-carrier protein (R01625, EC 2.7.8.7). Catalysed by holo-[acyl-carrier protein] synthase: acpS (T8K17_17515).

This pathway is Mycolic acid biosynthesis - Thalassobaculum sp. OXR-137.
KEGG pathway thar00074
Class: Metabolism > Lipid metabolism
